Organism: Piliocolobus tephrosceles. Proteins placed by automatic annotation (unreviewed entries).

Sub-pathway: protein N(6)-(lipoyl)lysine from octanoyl-[acyl-carrier-protein]
Step 1 of 2: lipoyl(octanoyl) transferase (EC 2.3.1.181). Genes: LIPT2 (A0A8C9LRP9)
  octanoyl-[ACP] + L-lysyl-[protein] = N(6)-octanoyl-L-lysyl-[protein] + holo-[ACP] + H(+) [RHEA:17665]
Step 2 of 2: lipoyl synthase (EC 2.8.1.8). Genes: LIAS (A0A8C9H3N2)
  [[Fe-S] cluster scaffold protein carrying a second [4Fe-4S](2+) cluster] + N(6)-octanoyl-L-lysyl-[protein] + 2 oxidized [2Fe-2S]-[ferredoxin] + 2 S-adenosyl-L-methionine + 4 H(+) = [[Fe-S] cluster scaffold protein] + N(6)-[(R)-dihydrolipoyl]-L-lysyl-[protein] + 4 Fe(3+) + 2 hydrogen sulfide + 2 5'-deoxyadenosine + 2 L-methionine + 2 reduced [2Fe-2S]-[ferredoxin] [RHEA:16585]

Pathway: protein lipoylation via endogenous pathway (protein modification) in Piliocolobus tephrosceles.
